# Protein biosynthesis > translation initiation > Pre-Initiation Complex (PIC) module > eIF2 Met-tRNA binding factor activity > eIF2-regulatory factor (eIF5C)

Organism: Panicum hallii
Source: MapMan bin assignment (PLAZA 5.0)

Genes assigned to this bin (1):
- Pahal.8G096100

Identifier: 17.4.1.2.4
Parent bin: Protein biosynthesis > translation initiation > Pre-Initiation Complex (PIC) module > eIF2 Met-tRNA binding factor activity
